Ascorbate and aldarate metabolism - Brucepastera parasyntrophica
KEGG pathway bpaa00053
Organism: Brucepastera parasyntrophica (Prokaryotes > Bacteria > Spirochaetota > Brucepastera)
Genes are placed on KEGG's reference pathway by orthology. The organism may not use every step.
Class: Metabolism > Carbohydrate metabolism

UDP-GlcA/GalA biosynthesis, UDP-Glc => UDP-GlcA => UDP-GalA (module M00999, complete in this genome):
1. UDP-glucose => UDP-glucuronate. UDP-glucose + H2O + 2 NAD+ <=> UDP-glucuronate + 2 NADH + 2 H+ (R00286, EC 1.1.1.22). Catalysed by UDPglucose 6-dehydrogenase: K7I13_01515.
2. UDP-glucuronate <=> UDP-D-galacturonate (R01385, EC 5.1.3.6). Catalysed by UDP-glucuronate 4-epimerase: K7I13_01510.

Further reactions:
D-Glucuronolactone <=> D-Glucarate. D-Glucuronolactone + NAD+ + 2 H2O <=> D-Glucarate + NADH + H+ (R02957, EC 1.2.1.3). Catalysed by aldehyde dehydrogenase (NAD+): K7I13_09850.
2,5-Dioxopentanoate <=> 2-Oxoglutarate. 2,5-Dioxopentanoate + NADP+ + H2O <=> 2-Oxoglutarate + NADPH + H+ (R00264, EC 1.2.1.3). Catalysed by aldehyde dehydrogenase (NAD+): K7I13_09850.

Modules complete in this genome:
UDP-GlcA/GalA biosynthesis, UDP-Glc => UDP-GlcA => UDP-GalA (M00999)
